IMP biosynthesis via de novo pathway in Sandarakinorhabdus fusca

Class: Purine metabolism. Proteins placed by automatic annotation (unreviewed entries).

Sub-pathway: IMP from 5-formamido-1-(5-phospho-D-ribosyl)imidazole-4-carboxamide
Step 1 of 1: IMP cyclohydrolase (EC 3.5.4.10); phosphoribosylaminoimidazolecarboxamide formyltransferase (EC 2.1.2.3). Genes: purH (F3168_06890, A0A7C9KWW8)
  IMP + H2O = 5-formamido-1-(5-phospho-D-ribosyl)imidazole-4-carboxamide [RHEA:18445]
  (6R)-10-formyltetrahydrofolate + 5-amino-1-(5-phospho-beta-D-ribosyl)imidazole-4-carboxamide = 5-formamido-1-(5-phospho-D-ribosyl)imidazole-4-carboxamide + (6S)-5,6,7,8-tetrahydrofolate [RHEA:22192]

Sub-pathway: N(1)-(5-phospho-D-ribosyl)glycinamide from 5-phospho-alpha-D-ribose 1-diphosphate
Step 1 of 2: amidophosphoribosyltransferase (EC 2.4.2.14). Genes: purF (F3168_13575, A0A7C9KXW9)
  5-phospho-beta-D-ribosylamine + L-glutamate + diphosphate = 5-phospho-alpha-D-ribose 1-diphosphate + L-glutamine + H2O [RHEA:14905]
Step 2 of 2: phosphoribosylamine--glycine ligase (EC 6.3.4.13). Genes: purD (F3168_14300, A0A7C9KNC6)
  5-phospho-beta-D-ribosylamine + glycine + ATP = N(1)-(5-phospho-beta-D-ribosyl)glycinamide + ADP + phosphate + H(+) [RHEA:17453]

Sub-pathway: N(2)-formyl-N(1)-(5-phospho-D-ribosyl)glycinamide from N(1)-(5-phospho-D-ribosyl)glycinamide (10-formyl THF route)
Step 1 of 1: phosphoribosylglycinamide formyltransferase 1 (EC 2.1.2.2). Genes: purN (F3168_03275, A0A7C9GT62)
  N(1)-(5-phospho-beta-D-ribosyl)glycinamide + (6R)-10-formyltetrahydrofolate = N(2)-formyl-N(1)-(5-phospho-beta-D-ribosyl)glycinamide + (6S)-5,6,7,8-tetrahydrofolate + H(+) [RHEA:15053]

Sub-pathway: 5-amino-1-(5-phospho-D-ribosyl)imidazole from N(2)-formyl-N(1)-(5-phospho-D-ribosyl)glycinamide
Step 1 of 2: phosphoribosylformylglycinamidine synthase (EC 6.3.5.3). Genes: purL (F3168_09175, A0A7C9GPC1), purS (F3168_14430, A0A7C9LHS2)
  N(2)-formyl-N(1)-(5-phospho-beta-D-ribosyl)glycinamide + L-glutamine + ATP + H2O = 2-formamido-N(1)-(5-O-phospho-beta-D-ribosyl)acetamidine + L-glutamate + ADP + phosphate + H(+) [RHEA:17129]
Step 1 of 2: phosphoribosylformylglycinamidine synthase (EC 6.3.5.3); glutaminase (EC 3.5.1.2). Genes: purQ (F3168_14425, A0A7C9KYK5)
  N(2)-formyl-N(1)-(5-phospho-beta-D-ribosyl)glycinamide + L-glutamine + ATP + H2O = 2-formamido-N(1)-(5-O-phospho-beta-D-ribosyl)acetamidine + L-glutamate + ADP + phosphate + H(+) [RHEA:17129]
  L-glutamine + H2O = L-glutamate + NH4(+) [RHEA:15889]
Step 2 of 2: phosphoribosylformylglycinamidine cyclo-ligase (EC 6.3.3.1). Genes: purM (F3168_03270, A0A7C9GMU9)
  2-formamido-N(1)-(5-O-phospho-beta-D-ribosyl)acetamidine + ATP = 5-amino-1-(5-phospho-beta-D-ribosyl)imidazole + ADP + phosphate + H(+) [RHEA:23032]

Sub-pathway: 5-amino-1-(5-phospho-D-ribosyl)imidazole-4-carboxylate from 5-amino-1-(5-phospho-D-ribosyl)imidazole (N5-CAIR route)
Step 1 of 2: 5-(carboxyamino)imidazole ribonucleotide synthase (EC 6.3.4.18). Genes: purK (F3168_08720, A0A7C9KN02)
  5-amino-1-(5-phospho-beta-D-ribosyl)imidazole + hydrogencarbonate + ATP = 5-carboxyamino-1-(5-phospho-D-ribosyl)imidazole + ADP + phosphate + 2 H(+) [RHEA:19317]
Step 2 of 2: 5-(carboxyamino)imidazole ribonucleotide mutase (EC 5.4.99.18). Genes: purE (F3168_08725, A0A7C9KWW1)
  5-carboxyamino-1-(5-phospho-D-ribosyl)imidazole + H(+) = 5-amino-1-(5-phospho-D-ribosyl)imidazole-4-carboxylate [RHEA:13193]

Sub-pathway: 5-amino-1-(5-phospho-D-ribosyl)imidazole-4-carboxamide from 5-amino-1-(5-phospho-D-ribosyl)imidazole-4-carboxylate
Step 1 of 2: phosphoribosylaminoimidazolesuccinocarboxamide synthase (EC 6.3.2.6). Genes: purC (F3168_14610, A0A7C9KNF5)
  5-amino-1-(5-phospho-D-ribosyl)imidazole-4-carboxylate + L-aspartate + ATP = (2S)-2-[5-amino-1-(5-phospho-beta-D-ribosyl)imidazole-4-carboxamido]succinate + ADP + phosphate + 2 H(+) [RHEA:22628]
Step 2 of 2: adenylosuccinate lyase (EC 4.3.2.2). Genes: F3168_08440 (A0A7C9GRN5)
  (2S)-2-[5-amino-1-(5-phospho-beta-D-ribosyl)imidazole-4-carboxamido]succinate = 5-amino-1-(5-phospho-beta-D-ribosyl)imidazole-4-carboxamide + fumarate [RHEA:23920]
  N(6)-(1,2-dicarboxyethyl)-AMP = fumarate + AMP [RHEA:16853]
